Pathway: RNA polymerase - Pediococcus parvulus
KEGG pathway ppau03020
Organism: Pediococcus parvulus (Prokaryotes > Bacteria > Bacilli > Pediococcus)
Projected from a reference pathway through KEGG orthologs, so not all of it need apply to this organism.
Only part of this genome's gene assignments is listed here.
Class: Genetic Information Processing > Transcription

## Genes
  rpoC (ABUE38_03405): DNA-directed RNA polymerase subunit beta' [K03046; EC 2.7.7.6]
